Biosynthesis of ansamycins in Drosophila melanogaster
Subsystem of BMID000000141998_fly (Mouse-GEM), a genome-scale metabolic model of Drosophila melanogaster. It holds 7 reactions and 2 genes.
The model file names no subsystems; reactions are grouped by the subsystem or pathway that their identifiers have in BiGG, VMH, KEGG or MetaCyc, so a group may be only a fragment of its pathway.

- H(+) + ADP + kanosamine-6-phosphate ⇌ ATP + kanosamine in the intracellular. 1 H(+) + 1 kanosamine-6-phosphate + 1 ADP = 1 ATP + 1 kanosamine, no gene assigned. KEGG: R06588
METACYC: RXN-9581
MXNREF: MNXR16738
- H2O + H(+) + 3-amino-5-hydroxybenzoate ⇌ AminoDHS in the intracellular. 1 H(+) + 1 H2O + 1 3-amino-5-hydroxybenzoate = 1 AminoDHS, no gene assigned. KEGG: R06595
METACYC: RXN-9587
MXNREF: MNXR60193
SEED: rxn04448
- H2O + AminoDHS ⇌ 5-deoxy-5-amino-3-dehydroquinate in the intracellular. 1 H2O + 1 AminoDHS = 1 5-deoxy-5-amino-3-dehydroquinate, no gene assigned. KEGG: R06593
METACYC: RXN-9586
MXNREF: MNXR60192
SEED: rxn04446
- 3,4-dideoxy-4-amino-D-arabino-heptulosonate 7-phosphate ⇌ phosphate + 5-deoxy-5-amino-3-dehydroquinate in the intracellular. 1 3,4-dideoxy-4-amino-D-arabino-heptulosonate 7-phosphate = 1 5-deoxy-5-amino-3-dehydroquinate + 1 phosphate, no gene assigned. KEGG: R06592
METACYC: RXN-9585
MXNREF: MNXR16742
SEED: rxn04445
- H2O + phosphoenolpyruvate + 1-deoxy-1-imino-D-erythrose 4-phosphate ⇌ phosphate + 3,4-dideoxy-4-amino-D-arabino-heptulosonate 7-phosphate in the intracellular. 1 H2O + 1 1-deoxy-1-imino-D-erythrose 4-phosphate + 1 phosphoenolpyruvate = 1 3,4-dideoxy-4-amino-D-arabino-heptulosonate 7-phosphate + 1 phosphate, no gene assigned. KEGG: R06591
METACYC: RXN-9584
MXNREF: MNXR16741
SEED: rxn04444
- kanosamine-6-phosphate ⇌ 3-amino-3-deoxy-D-fructose 6-phosphate in the intracellular. 1 kanosamine-6-phosphate = 1 3-amino-3-deoxy-D-fructose 6-phosphate (EC 5.3.1.-), no gene assigned. KEGG: R06589
METACYC: RXN-9582
MXNREF: MNXR16739
SEED: rxn04442
- sedoheptulose 7-phosphate(2-) + 1-deoxy-1-imino-D-erythrose 4-phosphate ⇌ D-ribose 5-phosphate + 3-amino-3-deoxy-D-fructose 6-phosphate in the intracellular. 1 sedoheptulose 7-phosphate(2-) + 1 1-deoxy-1-imino-D-erythrose 4-phosphate = 1 3-amino-3-deoxy-D-fructose 6-phosphate + 1 D-ribose 5-phosphate (EC 2.2.1.-, 2.2.1.1), encoded by MetaCyc_FBGN0036784_MONOMER_i or MetaCyc_FBGN0037607_MONOMER_i. KEGG: R06590
METACYC: RXN-9583
MXNREF: MNXR60191
SEED: rxn04443